Brucella abortus RB51-AHVLA
===========================

Carbohydrate-active enzymes of this genome, by CAZy family (locus or protein name [GenBank protein]).
Taxonomy ID: 1198700
Lineage: cellular organisms; Bacteria; Pseudomonadati; Pseudomonadota; Alphaproteobacteria; Hyphomicrobiales; Brucellaceae; Brucella/Ochrobactrum group; Brucella; Brucella melitensis group; Brucella abortus
Glycoside Hydrolases (GH) in 21 proteins; GlycosylTransferases (GT) in 27 proteins; Carbohydrate Esterases (CE) in 3 proteins; Carbohydrate-Binding Modules (CBM) in 2 proteins

GH3
  F6460_04250 (NagZ) [QIS27769.1]
GH23
  F6460_00315 [QIS27076.1]
  F6460_06920 [QIS28246.1]
  F6460_03160 [QIS28901.1]
  F6460_07250 [QIS28306.1]
GH25
  F6460_13850 [QIS29574.1]
  F6460_06940 [QIS28250.1]
GH26
  F6460_13575 [QIS29523.1]
GH73
  F6460_01225 [QIS27239.1]
GH102
  F6460_09845 [QIS28766.1]
GH103
  F6460_06945 [QIS28251.1]
  F6460_00145 [QIS27045.1]
  F6460_10685 [QIS29018.1]
  F6460_08670 [QIS28558.1]
GH108
  F6460_04775 [QIS27855.1]
  F6460_04140 [QIS27747.1]
GHnc
  F6460_10680 [QIS29017.1]
  F6460_15515 [QIS29876.1]
  F6460_05820 [QIS28045.1]
GT2
  F6460_04520 [QIS27821.1]
  F6460_10990 [QIS29072.1]
  F6460_01555 [QIS27295.1]
  F6460_13590 [QIS29526.1]
  F6460_10845 [QIS29049.1]
GT4
  F6460_02610 [QIS28890.1]
  F6460_04765 [QIS27853.1]
  F6460_02660 [QIS28893.1]
  F6460_07200 [QIS28297.1]
  F6460_03800 (fragment) [QIS27683.1]
GT19
  F6460_05565 (LpxB) [QIS27996.1]
GT25
  F6460_07655 [QIS28381.1]
  F6460_01675 [QIS27317.1]
GT25+GT121
  F6460_03035 [QIS28898.1]
GT26
  F6460_10835 (fragment) [QIS29047.1]
GT28
  F6460_06865 (MurG) [QIS28237.1]
GT30
  F6460_11335 [QIS29129.1]
GT32
  F6460_05390 (fragment) [QIS27963.1]
GT51
  F6460_02880 [QIS27521.1]
  F6460_00560 [QIS27119.1]
  F6460_08450 (MtgA) [QIS28520.1]
  F6460_04430 [QIS27803.1]
GT84+GH189+GH94
  F6460_00530 [QIS27113.1]
GT119
  F6460_06870 (FtsW) [QIS28238.1]
GTnc
  F6460_04760 (fragment) [QIS27852.1]
  F6460_01975 (fragment) [QIS27370.1]
CE4
  F6460_01785 (PuuE) [QIS27338.1]
CE9
  F6460_11875 (NagA) [QIS29229.1]
CE11
  F6460_06830 [QIS28231.1]
CBM50
  F6460_04300 [QIS27779.1]
  F6460_02195 [QIS27409.1]